One subsystem of EMBL GEMs Runella limosa DSM 17973, a genome-scale metabolic model of Runella limosa DSM 17973: 107 reactions and 36 genes.
The model file names no subsystems; reactions are grouped by the subsystem or pathway that their identifiers have in BiGG, VMH, KEGG or MetaCyc, so a group may be only a fragment of its pathway.

1. 3,4DHBZ1t LPAREN pp RPAREN
   H+ [periplasm] + 3,4-Dihydroxybenzoate [periplasm] <=> H+ [cytosol] + 3,4-Dihydroxybenzoate [cytosol]
   Genes: WP_028524092.1

2. DHCINM transport via diffusion   periplasm
   3,4-Dihydroxy-trans-cinnamate [periplasm] <=> 3,4-Dihydroxy-trans-cinnamate [cytosol]

3. 3OXOADPt LPAREN pp RPAREN
   H+ [periplasm] + 3-Oxoadipate [periplasm] <=> H+ [cytosol] + 3-Oxoadipate [cytosol]
   Genes: WP_037299012.1

4. 4 hydroxyphenylacetate transport in via proton symport periplasm
   H+ [periplasm] + 4-Hydroxyphenylacetate [periplasm] => H+ [cytosol] + 4-Hydroxyphenylacetate [cytosol]
   Genes: WP_028522155.1 or WP_037301423.1

5. 5-Dehydro-D-gluconate transport via proton symport, reversible (periplasm)
   5-Dehydro-D-gluconate [periplasm] + H+ [periplasm] <=> 5-Dehydro-D-gluconate [cytosol] + H+ [cytosol]
   Genes: WP_028521876.1

6. Acetate reversible transport via proton symport (periplasm)
   Acetate [periplasm] + H+ [periplasm] <=> Acetate [cytosol] + H+ [cytosol]
   Genes: WP_028524350.1

7. Adenine transport via proton symport (reversible) (periplasm)
   Adenine [periplasm] + H+ [periplasm] <=> Adenine [cytosol] + H+ [cytosol]
   Genes: WP_028525168.1

8. 2-oxoglutarate reversible transport via symport (periplasm)
   2-Oxoglutarate [periplasm] + H+ [periplasm] <=> 2-Oxoglutarate [cytosol] + H+ [cytosol]
   Genes: WP_037299012.1

9. D-alanyl-D-alanine (DalaDala) transport via ABC system (periplasm)
   ATP [cytosol] + H2O [cytosol] + D-Alanyl-D-alanine [periplasm] => ADP [cytosol] + D-Alanyl-D-alanine [cytosol] + H+ [cytosol] + Phosphate [cytosol]

10. Arsenite transporter via sodium antiport (periplasm)
   Arsenite [cytosol] + Sodium [periplasm] => Sodium [cytosol] + Arsenite [periplasm]
   Genes: WP_028523305.1

11. Aspartate transport via proton symport (2 H) (periplasm)
   L-Aspartate [periplasm] + 2 H+ [periplasm] => L-Aspartate [cytosol] + 2 H+ [cytosol]
   Genes: WP_028523683.1 or WP_028524350.1

12. L-aspartate transport in via proton symport (periplasm)
   L-Aspartate [periplasm] + H+ [periplasm] => L-Aspartate [cytosol] + H+ [cytosol]
   Genes: WP_028524350.1

13. Butanol transport via proton symport (periplasm)
   H+ [periplasm] + Butanol [periplasm] <=> H+ [cytosol] + Butanol [cytosol]

14. Butanesulfonate transport via ABC system (periplasm)
   ATP [cytosol] + H2O [cytosol] + Butanesulfonate [periplasm] => ADP [cytosol] + Butanesulfonate [cytosol] + H+ [cytosol] + Phosphate [cytosol]

15. Benzaldehyde transport in via proton symport (periplasm)
   H+ [periplasm] + Benzaldehyde [periplasm] => H+ [cytosol] + Benzaldehyde [cytosol]

16. Benzoate transport in via proton symport (periplasm)
   H+ [periplasm] + Benzoate [periplasm] => H+ [cytosol] + Benzoate [cytosol]
   Genes: WP_028524350.1

17. CO2 transporter via diffusion (periplasm)
   CO2 [periplasm] <=> CO2 [cytosol]
   Genes: none (spontaneous)

18. L-carnitine outward transport (H+ antiport)
   L-Carnitine [periplasm] + H+ [periplasm] <=> L-Carnitine [cytosol] + H+ [cytosol]
   Genes: WP_037299012.1

19. Crotonobetaine transport via ABC system (periplasm)
   ATP [cytosol] + H2O [cytosol] + Crotonobetaine [periplasm] => ADP [cytosol] + Crotonobetaine [cytosol] + H+ [cytosol] + Phosphate [cytosol]

20. Cronobetaine outward transport (H+ antiport)
   Crotonobetaine [periplasm] + H+ [periplasm] <=> Crotonobetaine [cytosol] + H+ [cytosol]
   Genes: WP_037299012.1

21. L-cysteine export via facilitated transport
   L-Cysteine [cytosol] => L-Cysteine [periplasm]
   Genes: WP_051397750.1

22. D-arabinose transport via proton antiport (periplasm)
   H+ [periplasm] + D Arabinose [cytosol] => H+ [cytosol] + D Arabinose [periplasm]
   Genes: WP_028523710.1

23. Ethanesulfonate transport via ABC system (periplasm)
   ATP [cytosol] + H2O [cytosol] + Ethanesulfonate [periplasm] => ADP [cytosol] + Ethanesulfonate [cytosol] + H+ [cytosol] + Phosphate [cytosol]

24. Fatty-acid--CoA ligase (isobutanoate transport via vectoral Co-A coupling)
   ATP [cytosol] + CoA [cytosol] + H+ [periplasm] + Isobutyrate [periplasm] => AMP [cytosol] + H+ [cytosol] + Diphosphate [cytosol] + Isobutyryl-CoA [cytosol]

25. Iron (II) transport via ABC system (GTP) (periplasm)
   GTP [cytosol] + H2O [cytosol] + Fe2+ [periplasm] => Fe2+ [cytosol] + GDP [cytosol] + H+ [cytosol] + Phosphate [cytosol]
   Genes: WP_028525099.1

26. Iron (III) transport via ABC system (GTP) (periplasm)
   GTP [cytosol] + H2O [cytosol] + Fe3+ [periplasm] => Fe3+ [cytosol] + GDP [cytosol] + H+ [cytosol] + Phosphate [cytosol]
   Genes: WP_028525099.1

27. Enterochelin transport (secretion)
   Enterochelin [cytosol] + H+ [periplasm] => H+ [cytosol] + Enterochelin [periplasm]
   Genes: WP_028524288.1

28. Ferulate transport via diffusion   periplasm
   Ferulate [periplasm] <=> Ferulate [cytosol]

29. L-fucose transport via proton symport (periplasm)
   L-Fucose [periplasm] + H+ [periplasm] <=> L-Fucose [cytosol] + H+ [cytosol]
   Genes: WP_028522026.1

30. Fumarate transport via proton symport (2 H) (periplasm)
   Fumarate [periplasm] + 2 H+ [periplasm] => Fumarate [cytosol] + 2 H+ [cytosol]
   Genes: WP_028523683.1 or WP_028524350.1

31. Sn-glycerol-3-phosphoethanolamine transport via ABC system (periplasm)
   ATP [cytosol] + H2O [cytosol] + Sn-Glycero-3-phosphoethanolamine [periplasm] => ADP [cytosol] + Sn-Glycero-3-phosphoethanolamine [cytosol] + H+ [cytosol] + Phosphate [cytosol]

32. Sn-glycerol-3-phosphoglycerol transport via ABC system (periplasm)
   ATP [cytosol] + H2O [cytosol] + Glycerophosphoglycerol [periplasm] => ADP [cytosol] + Glycerophosphoglycerol [cytosol] + H+ [cytosol] + Phosphate [cytosol]

33. L-galactonate transport via proton symport (periplasm)
   L-Galactonate [periplasm] + H+ [periplasm] => L-Galactonate [cytosol] + H+ [cytosol]
   Genes: WP_028522155.1 or WP_028526501.1

34. D-galactose transport in via proton symport (periplasm)
   D-Galactose [periplasm] + H+ [periplasm] => D-Galactose [cytosol] + H+ [cytosol]
   Genes: WP_051397850.1

35. D-galacturonate transport via proton symport, reversible (periplasm)
   D-Galacturonate [periplasm] + H+ [periplasm] <=> D-Galacturonate [cytosol] + H+ [cytosol]
   Genes: WP_028523742.1 or WP_028525215.1

36. D-gluconate transport via proton symport, reversible (periplasm)
   D-Gluconate [periplasm] + H+ [periplasm] <=> D-Gluconate [cytosol] + H+ [cytosol]
   Genes: WP_028521876.1 or WP_028524062.1 or WP_028526579.1

37. D-glucose transport in via proton symport (periplasm)
   D-Glucose [periplasm] + H+ [periplasm] => D-Glucose [cytosol] + H+ [cytosol]
   Genes: WP_051397850.1

38. D-glucuronate transport via proton symport, reversible (periplasm)
   D-Glucuronate [periplasm] + H+ [periplasm] <=> D-Glucuronate [cytosol] + H+ [cytosol]
   Genes: WP_028523742.1 or WP_028525215.1

39. L-glutamate transport via proton symport, reversible (periplasm)
   L-Glutamate [periplasm] + H+ [periplasm] <=> L-Glutamate [cytosol] + H+ [cytosol]
   Genes: WP_028524350.1

40. Sn-Glycerol 3-phosphate transport via ABC system (periplasm), EC 3.6.3.20
   ATP [cytosol] + H2O [cytosol] + Glycerol 3-phosphate [periplasm] => ADP [cytosol] + Glycerol 3-phosphate [cytosol] + H+ [cytosol] + Phosphate [cytosol]

41. Glycerol transport via channel (periplasm)
   Glycerol [cytosol] <=> Glycerol [periplasm]
   Genes: none (spontaneous)

42. Glutathione export via ABC system (cytoplasm to periplasm)
   ATP [cytosol] + Reduced glutathione [cytosol] + H2O [cytosol] => ADP [cytosol] + H+ [cytosol] + Phosphate [cytosol] + Reduced glutathione [periplasm]
   Genes: WP_028525159.1

43. Guanine transport in via proton symport (periplasm)
   Guanine [periplasm] + H+ [periplasm] => Guanine [cytosol] + H+ [cytosol]
   Genes: WP_028525168.1

44. H2O transport via diffusion (periplasm)
   H2O [periplasm] <=> H2O [cytosol]
   Genes: none (spontaneous)

45. H2s transport (periplasm)
   Hydrogen sulfide [cytosol] => Hydrogen sulfide [periplasm]
   Genes: none (spontaneous)

46. Hexanoate transport via proton symport, reversible (periplasm)
   H+ [periplasm] + Hexanoate (n-C6:0) [periplasm] <=> H+ [cytosol] + Hexanoate (n-C6:0) [cytosol]

47. 3-(3-hydroxyphenyl)propionate transport via proton symport, reversible (periplasm)
   3-(3-hydroxy-phenyl)propionate [periplasm] + H+ [periplasm] <=> 3-(3-hydroxy-phenyl)propionate [cytosol] + H+ [cytosol]
   Genes: WP_028526378.1

48. Hypoxanthine transport in via proton symport (periplasm)
   H+ [periplasm] + Hypoxanthine [periplasm] => H+ [cytosol] + Hypoxanthine [cytosol]
   Genes: WP_028525168.1

49. L-idonate transport via proton symport, reversible (periplasm), EC 3.6.3
   H+ [periplasm] + L-Idonate [periplasm] <=> H+ [cytosol] + L-Idonate [cytosol]
   Genes: WP_028521876.1

50. Na+/myo-inositol symporter (periplasm)
   Myo-Inositol [periplasm] + Sodium [periplasm] => Myo-Inositol [cytosol] + Sodium [cytosol]
   Genes: WP_028523037.1

51. Isethionate transport via ABC system (periplasm)
   ATP [cytosol] + H2O [cytosol] + Isethionic acid [periplasm] => ADP [cytosol] + H+ [cytosol] + Isethionic acid [cytosol] + Phosphate [cytosol]

52. KDO(2)-lipid IV A transport via ABC system (periplasm)
   ATP [cytosol] + H2O [cytosol] + KDO(2)-lipid IV(A) [cytosol] => ADP [cytosol] + H+ [cytosol] + Phosphate [cytosol] + KDO(2)-lipid IV(A) [periplasm]
   Genes: WP_028523335.1 or WP_028525174.1

53. L-lysine transport out via proton antiport (cytoplasm to periplasm)
   L-Lysine [cytosol] + H+ [periplasm] => H+ [cytosol] + L-Lysine [periplasm]
   Genes: WP_051397775.1

54. L-Lyxose transport via proton symport (periplasm)
   H+ [periplasm] + L-Lyxose [periplasm] => H+ [cytosol] + L-Lyxose [cytosol]
   Genes: WP_028522690.1

55. Malate transport via proton symport (2 H) (periplasm)
   2 H+ [periplasm] + L-Malate [periplasm] => 2 H+ [cytosol] + L-Malate [cytosol]
   Genes: WP_028523683.1 or WP_028524350.1

56. Melibiose transport in via symport (periplasm)
   H+ [periplasm] + Melibiose [periplasm] => H+ [cytosol] + Melibiose [cytosol]

57. Methanol reversible transport via diffusion (periplasm)
   Methanol [periplasm] <=> Methanol [cytosol]
   Genes: none (spontaneous)

58. Methanesulfonate transport via ABC system (periplasm)
   ATP [cytosol] + H2O [cytosol] + Methanesulfonate [periplasm] => ADP [cytosol] + H+ [cytosol] + Methanesulfonate [cytosol] + Phosphate [cytosol]

59. Ammonium transport out via K+ antiport (periplasm)
   Potassium [cytosol] + Ammonium [periplasm] => Ammonium [cytosol] + Potassium [periplasm]
   Genes: WP_028522737.1

60. Nitrate transport via ABC system (periplasm), EC 3.6.3.26
   ATP [cytosol] + H2O [cytosol] + Nitrate [periplasm] => ADP [cytosol] + H+ [cytosol] + Nitrate [cytosol] + Phosphate [cytosol]
   Genes: WP_028527012.1 and WP_064751026.1

61. Oxaloacetate transport via proton symport 2 H  periplasm
   2 H+ [periplasm] + Oxaloacetate [periplasm] => 2 H+ [cytosol] + Oxaloacetate [cytosol]
   Genes: WP_028523683.1

62. Orotate transport via proton symport (2 H) (periplasm)
   2 H+ [periplasm] + Orotate [periplasm] => 2 H+ [cytosol] + Orotate [cytosol]
   Genes: WP_028523683.1

63. Oxalate:Formate antiporter (periplasm)
   Formate [cytosol] + Oxalate [periplasm] <=> Oxalate [cytosol] + Formate [periplasm]

64. Phosphatidate transport via ABC system (n-C12:0, periplasm)
   ATP [cytosol] + H2O [cytosol] + 1,2-didodecanoyl-sn-glycerol 3-phosphate [cytosol] => ADP [cytosol] + H+ [cytosol] + Phosphate [cytosol] + 1,2-didodecanoyl-sn-glycerol 3-phosphate [periplasm]
   Genes: WP_028523335.1 or WP_028525174.1

65. Phosphatidate transport via ABC system (n-C14:0, periplasm)
   ATP [cytosol] + H2O [cytosol] + 1,2-ditetradecanoyl-sn-glycerol 3-phosphate [cytosol] => ADP [cytosol] + H+ [cytosol] + Phosphate [cytosol] + 1,2-ditetradecanoyl-sn-glycerol 3-phosphate [periplasm]
   Genes: WP_028523335.1 or WP_028525174.1

66. Phosphatidate transport via ABC system (n-C14:1, periplasm)
   ATP [cytosol] + H2O [cytosol] + 1,2-ditetradec-7-enoyl-sn-glycerol 3-phosphate [cytosol] => ADP [cytosol] + H+ [cytosol] + Phosphate [cytosol] + 1,2-ditetradec-7-enoyl-sn-glycerol 3-phosphate [periplasm]
   Genes: WP_028523335.1 or WP_028525174.1

67. Phosphatidate transport via ABC system (n-C16:0, periplasm)
   ATP [cytosol] + H2O [cytosol] + 1,2-dihexadecanoyl-sn-glycerol 3-phosphate [cytosol] => ADP [cytosol] + H+ [cytosol] + Phosphate [cytosol] + 1,2-dihexadecanoyl-sn-glycerol 3-phosphate [periplasm]
   Genes: WP_028523335.1 or WP_028525174.1

68. Phosphatidate transport via ABC system (n-C16:1, periplasm)
   ATP [cytosol] + H2O [cytosol] + 1,2-dihexadec-9-enoyl-sn-glycerol 3-phosphate [cytosol] => ADP [cytosol] + H+ [cytosol] + Phosphate [cytosol] + 1,2-dihexadec-9-enoyl-sn-glycerol 3-phosphate [periplasm]
   Genes: WP_028523335.1 or WP_028525174.1

69. Phosphatidate transport via ABC system (n-C18:0, periplasm)
   ATP [cytosol] + H2O [cytosol] + 1,2-dioctadecanoyl-sn-glycerol 3-phosphate [cytosol] => ADP [cytosol] + H+ [cytosol] + Phosphate [cytosol] + 1,2-dioctadecanoyl-sn-glycerol 3-phosphate [periplasm]
   Genes: WP_028523335.1 or WP_028525174.1

70. Phosphatidate transport via ABC system (n-C18:1, periplasm)
   ATP [cytosol] + H2O [cytosol] + 1,2-dioctadec-11-enoyl-sn-glycerol 3-phosphate [cytosol] => ADP [cytosol] + H+ [cytosol] + Phosphate [cytosol] + 1,2-dioctadec-11-enoyl-sn-glycerol 3-phosphate [periplasm]
   Genes: WP_028523335.1 or WP_028525174.1

71. Phenylacetic acid transport via sodium symport MSF
   Sodium [periplasm] + Phenylacetic acid [periplasm] <=> Sodium [cytosol] + Phenylacetic acid [cytosol]

72. Phosphatidylethanolamine transport via ABC system (n-C12:0, periplasm)
   ATP [cytosol] + H2O [cytosol] + Phosphatidylethanolamine (didodecanoyl, n-C12:0) [cytosol] => ADP [cytosol] + H+ [cytosol] + Phosphate [cytosol] + Phosphatidylethanolamine (didodecanoyl, n-C12:0) [periplasm]
   Genes: WP_028523335.1 or WP_028525174.1

73. Phosphatidylethanolamine transport via ABC system (n-C14:0, periplasm)
   ATP [cytosol] + H2O [cytosol] + Phosphatidylethanolamine (ditetradecanoyl, n-C14:0) [cytosol] => ADP [cytosol] + H+ [cytosol] + Phosphate [cytosol] + Phosphatidylethanolamine (ditetradecanoyl, n-C14:0) [periplasm]
   Genes: WP_028523335.1 or WP_028525174.1

74. Phosphatidylethanolamine transport via ABC system (n-C14:1, periplasm)
   ATP [cytosol] + H2O [cytosol] + Phosphatidylethanolamine (ditetradec-7-enoyl, n-C14:1) [cytosol] => ADP [cytosol] + H+ [cytosol] + Phosphate [cytosol] + Phosphatidylethanolamine (ditetradec-7-enoyl, n-C14:1) [periplasm]
   Genes: WP_028523335.1 or WP_028525174.1

75. Phosphatidylethanolamine transport via ABC system (n-C16:0, periplasm)
   ATP [cytosol] + H2O [cytosol] + Phosphatidylethanolamine (dihexadecanoyl, n-C16:0) [cytosol] => ADP [cytosol] + H+ [cytosol] + Phosphate [cytosol] + Phosphatidylethanolamine (dihexadecanoyl, n-C16:0) [periplasm]
   Genes: WP_028523335.1 or WP_028525174.1

76. Phosphatidylethanolamine transport via ABC system (n-C16:1, periplasm)
   ATP [cytosol] + H2O [cytosol] + Phosphatidylethanolamine (dihexadec-9enoyl, n-C16:1) [cytosol] => ADP [cytosol] + H+ [cytosol] + Phosphate [cytosol] + Phosphatidylethanolamine (dihexadec-9enoyl, n-C16:1) [periplasm]
   Genes: WP_028523335.1 or WP_028525174.1

77. Phosphatidylethanolamine transport via ABC system (n-C18:0, periplasm)
   ATP [cytosol] + H2O [cytosol] + Phosphatidylethanolamine (dioctadecanoyl, n-C18:0) [cytosol] => ADP [cytosol] + H+ [cytosol] + Phosphate [cytosol] + Phosphatidylethanolamine (dioctadecanoyl, n-C18:0) [periplasm]
   Genes: WP_028523335.1 or WP_028525174.1

78. Phosphatidylethanolamine transport via ABC system (n-C18:1, periplasm)
   ATP [cytosol] + H2O [cytosol] + Phosphatidylethanolamine (dioctadec-11-enoyl, n-C18:1) [cytosol] => ADP [cytosol] + H+ [cytosol] + Phosphate [cytosol] + Phosphatidylethanolamine (dioctadec-11-enoyl, n-C18:1) [periplasm]
   Genes: WP_028523335.1 or WP_028525174.1

79. Phosphatidylglycerol transport via ABC system (n-C12:0, periplasm)
   ATP [cytosol] + H2O [cytosol] + Phosphatidylglycerol (didodecanoyl, n-C12:0) [cytosol] => ADP [cytosol] + H+ [cytosol] + Phosphate [cytosol] + Phosphatidylglycerol (didodecanoyl, n-C12:0) [periplasm]
   Genes: WP_028523335.1 or WP_028525174.1

80. Phosphatidylglycerol transport via ABC system (n-C14:0, periplasm)
   ATP [cytosol] + H2O [cytosol] + Phosphatidylglycerol (ditetradecanoyl, n-C14:0) [cytosol] => ADP [cytosol] + H+ [cytosol] + Phosphate [cytosol] + Phosphatidylglycerol (ditetradecanoyl, n-C14:0) [periplasm]
   Genes: WP_028523335.1 or WP_028525174.1

81. Phosphatidylglycerol transport via ABC system (n-C14:1, periplasm)
   ATP [cytosol] + H2O [cytosol] + Phosphatidylglycerol (ditetradec-7-enoyl, n-C14:1) [cytosol] => ADP [cytosol] + H+ [cytosol] + Phosphate [cytosol] + Phosphatidylglycerol (ditetradec-7-enoyl, n-C14:1) [periplasm]
   Genes: WP_028523335.1 or WP_028525174.1

82. Phosphatidylglycerol transport via ABC system (n-C16:0, periplasm)
   ATP [cytosol] + H2O [cytosol] + Phosphatidylglycerol (dihexadecanoyl, n-C16:0) [cytosol] => ADP [cytosol] + H+ [cytosol] + Phosphate [cytosol] + Phosphatidylglycerol (dihexadecanoyl, n-C16:0) [periplasm]
   Genes: WP_028523335.1 or WP_028525174.1

83. Phosphatidylglycerol transport via ABC system (n-C16:1, periplasm)
   ATP [cytosol] + H2O [cytosol] + Phosphatidylglycerol (dihexadec-9-enoyl, n-C16:1) [cytosol] => ADP [cytosol] + H+ [cytosol] + Phosphate [cytosol] + Phosphatidylglycerol (dihexadec-9-enoyl, n-C16:1) [periplasm]
   Genes: WP_028523335.1 or WP_028525174.1

84. Phosphatidylglycerol transport via ABC system (n-C18:0, periplasm)
   ATP [cytosol] + H2O [cytosol] + Phosphatidylglycerol (dioctadecanoyl, n-C18:0) [cytosol] => ADP [cytosol] + H+ [cytosol] + Phosphate [cytosol] + Phosphatidylglycerol (dioctadecanoyl, n-C18:0) [periplasm]
   Genes: WP_028523335.1 or WP_028525174.1

85. Phosphatidylglycerol transport via ABC system (n-C18:1, periplasm)
   ATP [cytosol] + H2O [cytosol] + Phosphatidylglycerol (dioctadec-11-enoyl, n-C18:1) [cytosol] => ADP [cytosol] + H+ [cytosol] + Phosphate [cytosol] + Phosphatidylglycerol (dioctadec-11-enoyl, n-C18:1) [periplasm]
   Genes: WP_028523335.1 or WP_028525174.1

86. Phosphatidylglycerophosphate transport via ABC system (n-C18:0, periplasm)
   ATP [cytosol] + H2O [cytosol] + Phosphatidylglycerophosphate (dioctadecanoyl, n-C18:0) [cytosol] => ADP [cytosol] + H+ [cytosol] + Phosphate [cytosol] + Phosphatidylglycerophosphate (dioctadecanoyl, n-C18:0) [periplasm]
   Genes: WP_028523335.1 or WP_028525174.1

87. Inorganic diphosphatase (one proton translocation) (periplasm), EC 3.6.1.1
   H2O [cytosol] + Diphosphate [cytosol] => 2 Phosphate [cytosol] + H+ [periplasm]
   Genes: WP_028522679.1

88. H+/Propionate symporter (periplasm)
   H+ [periplasm] + Propionate (n-C3:0) [periplasm] => H+ [cytosol] + Propionate (n-C3:0) [cytosol]

89. Propanol transport in via proton symport (periplasm)
   H+ [periplasm] + 1-Propanol [periplasm] => H+ [cytosol] + 1-Propanol [cytosol]

90. L-proline reversible transport via proton symport (periplasm)
   H+ [periplasm] + L-Proline [periplasm] <=> H+ [cytosol] + L-Proline [cytosol]
   Genes: WP_037299012.1

91. Putrescine transport via ABC system (periplasm), EC 3.6.3.31
   ATP [cytosol] + H2O [cytosol] + Putrescine [periplasm] => ADP [cytosol] + H+ [cytosol] + Phosphate [cytosol] + Putrescine [cytosol]
   Genes: WP_028523520.1

92. L-rhamnose transport via proton symport (periplasm)
   H+ [periplasm] + L-Rhamnose [periplasm] => H+ [cytosol] + L-Rhamnose [cytosol]
   Genes: WP_028522690.1

93. Shikimate transport in via proton symport (periplasm)
   H+ [periplasm] + Shikimate [periplasm] => H+ [cytosol] + Shikimate [cytosol]
   Genes: WP_037299012.1

94. Sulfoacetate transport via ABC system (periplasm)
   ATP [cytosol] + H2O [cytosol] + Sulfoacetate [periplasm] => ADP [cytosol] + H+ [cytosol] + Phosphate [cytosol] + Sulfoacetate [cytosol]

95. T4HCINNM transport via diffusion  periplasm
   Trans 4 Hydroxycinnamate [periplasm] <=> Trans 4 Hydroxycinnamate [cytosol]

96. Taurine transport via ABC system (periplasm), EC 3.6.3.36
   ATP [cytosol] + H2O [cytosol] + Taurine [periplasm] => ADP [cytosol] + H+ [cytosol] + Phosphate [cytosol] + Taurine [cytosol]

97. Trehalose transport via PEP:Pyr PTS (periplasm), EC 2.7.1.69
   Phosphoenolpyruvate [cytosol] + Trehalose [periplasm] => Pyruvate [cytosol] + Alpha,alpha'-Trehalose 6-phosphate [cytosol]

98. UHBZ1t LPAREN pp RPAREN
   H+ [periplasm] + 4-Hydroxybenzoate [periplasm] <=> 4-Hydroxybenzoate [cytosol] + H+ [cytosol]
   Genes: WP_028524092.1

99. Vanillinproton symport transport
   H+ [periplasm] + Vanillin [periplasm] <=> H+ [cytosol] + Vanillin [cytosol]
   Genes: WP_037302108.1

100. Arsenate reversible transport via symport (periplasm)
   H+ [periplasm] + Arsenate [periplasm] <=> Arsenate [cytosol] + H+ [cytosol]

101. Arsenate transporter via sodium antiport (periplasm)
   Arsenate [cytosol] + Sodium [periplasm] => Sodium [cytosol] + Arsenate [periplasm]
   Genes: WP_028523305.1

102. D-carnitine outward transport (H+ antiport)
   D-Carnitine [periplasm] + H+ [periplasm] <=> D-Carnitine [cytosol] + H+ [cytosol]
   Genes: WP_037299012.1

103. L-carnitine/D-carnitine antiporter (periplasm)
   D-Carnitine [cytosol] + L-Carnitine [periplasm] => L-Carnitine [cytosol] + D-Carnitine [periplasm]

104. Indole transport via proton symport, irreversible (periplasm)
   H+ [cytosol] + Indole [cytosol] => H+ [periplasm] + Indole [periplasm]
   Genes: WP_028523637.1 or WP_037301436.1 or (WP_028525411.1 and WP_037301436.1)

105. Indole transport via proton symport, reversible (periplasm)
   H+ [periplasm] + Indole [periplasm] <=> H+ [cytosol] + Indole [cytosol]

106. Succinate transport via proton symport (2 H) (periplasm)
   2 H+ [periplasm] + Succinate [periplasm] => 2 H+ [cytosol] + Succinate [cytosol]
   Genes: WP_028523683.1 or WP_028524350.1

107. Succinate transport out via proton antiport (periplasm)
   Succinate [cytosol] + H+ [periplasm] => H+ [cytosol] + Succinate [periplasm]

Subsystem: Transport, Inner Membrane